Phosphatidylethanolamine biosynthesis in Roseinatronobacter ekhonensis

Class: Phospholipid metabolism. Proteins placed by automatic annotation (unreviewed entries).

Sub-pathway: phosphatidylethanolamine from CDP-diacylglycerol
Step 2 of 2: phosphatidylserine decarboxylase (EC 4.1.1.65). Genes: psd (ROE7235_01030, A0A3B0M5Q7)
  a 1,2-diacyl-sn-glycero-3-phospho-L-serine + H(+) = a 1,2-diacyl-sn-glycero-3-phosphoethanolamine + CO2 [RHEA:20828]
